Organism: Streptococcus ovuberis. Proteins placed by automatic annotation (unreviewed entries).

Sub-pathway: acetyl-CoA from acetate
Step 1 of 2: acetate kinase (EC 2.7.2.1). Genes: ackA (HF992_09485, A0A7X6MZ19), ackA (HF992_05195, A0A7X6S1D0)
  acetate + ATP = acetyl phosphate + ADP [RHEA:11352]

Pathway: acetyl-CoA biosynthesis (metabolic intermediate biosynthesis) in Streptococcus ovuberis.
